Pentose phosphate pathway in Penicillium chrysogenum
Subsystem of Penicillium chrysogenum (RamanLab/Metabolic-Modelling-of-the-ISS-Microbiome), a genome-scale metabolic model of Penicillium chrysogenum. It holds 14 reactions and 22 genes.
The model file names no subsystems; reactions are grouped by the subsystem or pathway that their identifiers have in BiGG, VMH, KEGG or MetaCyc, so a group may be only a fragment of its pathway.

1. ATP:D-Gluconate 6-phosphotransferase, EC 2.7.1.12
   ATP + GLCN → ADP + 6-Phospho-D-gluconate  (cytosol)
   Genes: EN45_100110
   Rhea 19436, 19434; KEGG R01737; MetaNetX MNXR100390

2. 6-Phospho-D-gluconate:NADP+ 2-oxidoreductase (decarboxylating), EC 1.1.1.44, 1.1.1.351
   6-Phospho-D-gluconate + NADP → CO2 + NADPH + D-Ribulose5-phosphate  (cytosol)
   Genes: EN45_092750 and EN45_063940 and EN45_094500
   Rhea 10117, 10119; KEGG R01528; MetaNetX MNXR100389

3. D-ribose-5-phosphate aldose-ketose-isomerase, EC 5.3.1.6
   D-Ribulose5-phosphate ⇌ ribose-5-phosphate  (cytosol)
   Genes: EN45_081900
   Rhea 14660; KEGG R01056; MetaNetX MNXR106809

4. sedoheptulose-7-phosphate:D-glyceraldehyde-3-phosphate glycolaldehyde transferase, EC 2.2.1.1
   ribose-5-phosphate + D-Xylulose5-phosphate ⇌ Sedoheptulose7-phosphate + Glyceraldehyde3-phosphate  (cytosol)
   Genes: EN45_112030 and EN45_026360
   Rhea 10511; KEGG R01641; MetaNetX MNXR107105

5. 2-deoxy-D-ribose-5-phosphate acetaldehyde-lyase (D-glyceraldehyde-3-phosphate-forming), EC 4.1.2.4
   deoxyribose-5-phosphate ⇌ Acetaldehyde + Glyceraldehyde3-phosphate  (cytosol)
   Genes: EN45_058530
   KEGG R01066; MetaNetX MNXR141859, MNXR97787

6. sedoheptulose-7-phosphate:D-glyceraldehyde-3-phosphate glyceronetransferase, EC 2.2.1.2
   D-Erythrose4-phosphate + D-fructose-6-phosphate ⇌ Sedoheptulose7-phosphate + Glyceraldehyde3-phosphate  (cytosol)
   Genes: EN45_012830 and EN45_078700
   Rhea 17056; KEGG R01827, R08575; MetaNetX MNXR138846, MNXR104715

7. phosphoglucomutase, EC 5.4.2.7, 5.4.2.2
   Ribose 1-phosphate ⇌ ribose-5-phosphate  (cytosol)
   Genes: EN45_057430 and EN45_020270
   Rhea 18796; KEGG R01057; MetaNetX MNXR106810

8. ATP:D-ribose-5-phosphate diphosphotransferase, EC 2.7.6.1
   AMP + PRPP ⇌ ATP + ribose-5-phosphate  (cytosol)
   Genes: EN45_059870 and EN45_113930 and EN45_098550
   Rhea 15612; KEGG R01049; MetaNetX MNXR106802

9. D-Ribulose-5-phosphate 3-epimerase, EC 5.1.3.1
   D-Ribulose5-phosphate ⇌ D-Xylulose5-phosphate  (cytosol)
   Genes: EN45_085780
   Rhea 13680; KEGG R01529; MetaNetX MNXR104083

10. D-xylulose 5-phosphate D-glyceraldehyde-3-phosphate-lyase (adding phosphate; acetyl-phosphate-forming), EC 4.1.2.22, 4.1.2.9
   Phosphate + D-Xylulose5-phosphate → Acetylphosphate + H2O + Glyceraldehyde3-phosphate  (cytosol)
   Genes: EN45_064720
   Rhea 10471, 10469; KEGG R01621; MetaNetX MNXR107093

11. ATP:D-ribose 5-phosphotransferase, EC 2.7.1.15
   ATP + D-Ribose → ADP + ribose-5-phosphate  (cytosol)
   Genes: EN45_087580 and EN45_077560
   Rhea 13700, 13698; KEGG R01051; MetaNetX MNXR106804, MNXR140148

12. beta-D-Glucose:oxygen 1-oxidoreductase, EC 1.1.3.5, 1.1.3.4
   Gluconolactone + H2O2 ⇌ O2 + beta-D-Glucose  (cytosol)
   Genes: EN45_053220
   Rhea 11429, 11431; KEGG R01522; MetaNetX MNXR107040

13. beta-D-Glucose:oxygen 1-oxidoreductase, EC 1.1.3.5, 1.1.3.4
   Gluconolactone + H2O2 ⇌ O2 + beta-D-Glucose  (extracellular space)
   Genes: EN45_109240
   Rhea 11429, 11431; KEGG R01522; MetaNetX MNXR107040

14. D-Glucono-1,5-lactone lactonohydrolase, EC 3.1.1.17
   Gluconolactone + H2O → GLCN  (extracellular space)
   Genes: EN45_037440
   Rhea 10443, 10441; KEGG R01519; MetaNetX MNXR107037